trans, trans-farnesyl diphosphate biosynthesis

Organism: Rosa chinensis
Source: RchinensisCyc enzyme list, placed on PMN pathways by enzyme name (computationally predicted pathway/genome database)

Steps:
1. prenyl diphosphate <=> 3-methylbut-3-en-1-yl diphosphate (EC 5.3.3.2; IPPISOM-RXN)
   enzyme: isopentenyl-diphosphate Delta-isomerase, encoded by RcHm_v2.0_Chr3g0447851, RcHm_v2.0_Chr2g0132121
2. prenyl diphosphate + 3-methylbut-3-en-1-yl diphosphate => geranyl diphosphate + diphosphate (EC 2.5.1.1; GPPSYN-RXN)
   enzyme: geranyl diphosphate synthase, encoded by RcHm_v2.0_Chr5g0000321, RcHm_v2.0_Chr5g0013331, RcHm_v2.0_Chr5g0014811, RcHm_v2.0_Chr5g0014891
3. geranyl diphosphate + 3-methylbut-3-en-1-yl diphosphate => (2E,6E)-farnesyl diphosphate + diphosphate (EC 2.5.1.10; FPPSYN-RXN)
   enzyme: farnesyl diphosphate synthase, encoded by RcHm_v2.0_Chr5g0000321, RcHm_v2.0_Chr5g0013331, RcHm_v2.0_Chr5g0075621
   follows step 1

Genes (7): RcHm_v2.0_Chr3g0447851, RcHm_v2.0_Chr2g0132121, RcHm_v2.0_Chr5g0000321, RcHm_v2.0_Chr5g0013331, RcHm_v2.0_Chr5g0014811, RcHm_v2.0_Chr5g0014891, RcHm_v2.0_Chr5g0075621

Identifier: PWY-5123
Synonyms: FPP biosynthesis
Pathway class: All-Trans-Farnesyl-PP-Biosynthesis
Part of: superpathway of geranylgeranyldiphosphate biosynthesis I (via mevalonate); superpathway of geranylgeranyl diphosphate biosynthesis II (via MEP)
Linked pathways: prenyl diphosphate -> methylerythritol phosphate pathway I
Evidence in the reference record: experimental

Summary (from the reference record of this pathway):
General Information: Farnesyl pyrophosphate (FPP) is a crucial compound involved in the biosynthesis of a variety of terpenoids including sesquiterpenoids and sterols. Moreover, FPP is also used in posttranslational modifications of proteins (farnesylation) which is believed to act as a membrane attachment device. The biosynthesis of FPP is largely thought to occur in the cytosol where sesquiterpenoids and sterols are produced. This cytosolic FPP is synthesized from the condensation of DMAPP (dimethylallyl pyrophosphate) and two molecules of IPP (isopentenyl pyrophosphate) originating from the mevalonate pathway I [PMID 16179482, 11289612]. However, FPP is also found in other plant organelles (plastids and mitochondria [PMID 14630967, 16179482]) where IPP and DMAPP may also originate from the methylerythritol phosphate pathway I instead of the mevalonate pathway. The synthesis of FPP is the result of two head-to-tail condensation reactions: first GPP (geranyl pyrophosphate) is formed from the condensation of DMAPP and IPP; another IPP molecule is then added to form FPP.
